DNA replication - Weissella sagaensis
KEGG pathway wsa03030
Organism: Weissella sagaensis (Prokaryotes > Bacteria > Bacilli > Weissella)
The steps and any description are KEGG's general ones. This genome's genes are matched to them by orthology.
Only part of this genome's gene assignments is listed here.
Class: Genetic Information Processing > Replication and repair

A complex network of interacting proteins and enzymes is required for DNA replication. Generally, DNA replication follows a multistep enzymatic pathway. At the DNA replication fork, a DNA helicase (DnaB or MCM complex) precedes the DNA synthetic machinery and unwinds the duplex parental DNA in cooperation with the SSB or RPA. On the leading strand, replication occurs continuously in a 5 to 3 direction, whereas on the lagging strand, DNA replication occurs discontinuously by synthesis and joining of short Okazaki fragments. In prokaryotes, the leading strand replication apparatus consists of a DNA polymerase (pol III core), a sliding clamp (beta), and a clamp loader (gamma delta complex). The DNA primase (DnaG) is needed to form RNA primers. Normally, during replication of the lagging-strand DNA template, an RNA primer is removed either by an RNase H or by the 5 to 3 exonuclease activity of DNA pol I, and the DNA ligase joins the Okazaki fragments. In eukaryotes, three DNA polymerases (alpha, delta, and epsilon) have been identified. DNA primase forms a permanent complex with DNA polymerase alpha. PCNA and RFC function as a clamp and a clamp loader. FEN 1 and RNase H1 remove the RNA from the Okazaki fragments and DNA ligase I joins the DNA.

Genes:
  ligA (AB9G37_03155): DNA ligase (NAD+) [K01972; EC 6.5.1.2]
  dnaB (AB9G37_05865): replicative DNA helicase [K02314; EC 5.6.2.3]
  dnaG (AB9G37_02850): DNA primase [K02316; EC 2.7.7.101]
  polA (AB9G37_02910): DNA polymerase I [K02335; EC 2.7.7.7]
  AB9G37_03715: DNA polymerase III subunit alpha [K02337; EC 2.7.7.7]
  dnaN (AB9G37_07360): DNA polymerase III subunit beta [K02338; EC 2.7.7.7]
  holB (AB9G37_08745): DNA polymerase III subunit delta' [K02341; EC 2.7.7.7]
  AB9G37_07965: PolC-type DNA polymerase III [K02342; EC 2.7.7.7]
  dnaX (AB9G37_08715): DNA polymerase III subunit gamma/tau [K02343; EC 2.7.7.7]
